# Protein translocation > mitochondrion > outer mitochondrion membrane SAM insertion system > component Metaxin

Organism: Lotus japonicus
Source: MapMan bin assignment (MapMan store resource 543)

Genes assigned to this bin (2):
- lotjagi6g1v0239700
- lotjagi4g1v0304200

Identifier: 23.2.3.2
Parent bin: Protein translocation > mitochondrion > outer mitochondrion membrane SAM insertion system
